Chondroitin sulfate biosynthesis in Batrachochytrium dendrobatidis JAM81

Class: Glycan metabolism. Proteins placed by automatic annotation (unreviewed entries).

Member: protein xylosyltransferase (EC 2.4.2.26). Genes: BATDEDRAFT_34045 (F4NUN2), BATDEDRAFT_89199 (F4P545)
  L-seryl-[protein] + UDP-alpha-D-xylose = 3-O-(beta-D-xylosyl)-L-seryl-[protein] + UDP + H(+) [RHEA:50192]
